57171.3 (emmamglass/ProbioticsAndWomensHealth): Cyanoamino acid metabolism
Organism: Corynebacterium mucifaciens
3 reactions and 4 genes.
The model file names no subsystems; reactions are grouped by the subsystem or pathway that their identifiers have in BiGG, VMH, KEGG or MetaCyc, so a group may be only a fragment of its pathway.
The model names genes by KEGG entries, such as noa:BKM31_32915. These are probably homologs, not this organism's own genes.

reaction | equation | compartment | EC | gene rule | PMID
(R)-Prunasin beta-D-glucohydrolase | H2O + (R)-Prunasin ⇌ Mandelonitrile + ALPHA-D-GLUCOSE | cytosol | 3.2.1.118 | noa:BKM31_32915 or mfol:DXT68_14260 or lxy:O159_27230 | -
amygdalin beta-glucosidase | (R)-Prunasin + ALPHA-D-GLUCOSE ⇌ (R)-Amygdalin + H2O | cytosol | 3.2.1.117 | noa:BKM31_32915 or mfol:DXT68_14260 or lxy:O159_27230 | -
(5-Glutamyl)-peptide:amino-acid 5-glutamyltransferase | L-3-Cyanoalanine + L-Glutamate ⇌ gamma-Glutamyl-beta-cyanoalanine + H2O | cytosol | 2.3.2.2 | cuv:CUREI_03570 | -

Genes: noa:BKM31_32915, mfol:DXT68_14260, lxy:O159_27230, cuv:CUREI_03570